Renin-angiotensin system - Ursus arctos (brown bear)
KEGG pathway uah04614
Organism: Ursus arctos (brown bear) (Eukaryotes > Animals > Mammals > Carnivora)
Genes are placed on KEGG's reference pathway by orthology. The organism may not use every step.
Class: Organismal Systems > Endocrine system

[Interactions and regulation (reference wiring, genes placed by orthology)]
  Angiotensin (1-7) activates MAS1.
  Alamandine activates MRGPRD/125282583 [MRGPRD].
  Angiotensin II activates AGTR2 and AGTR1.
  Angiotensin A activates AGTR2 and AGTR1.
  Angiotensin IV activates LNPEP.
  Angiotensin III activates AGTR2 and AGTR1.

[Genes]
  LNPEP (113255059): leucyl-cystinyl aminopeptidase [K01257; EC 3.4.11.3]
  ACE (113265294): angiotensin-converting enzyme-like protein Ace3 [K01283; EC 3.4.15.1]
  113265295: angiotensin-converting enzyme isoform X1 [K01283; EC 3.4.15.1]
  PRCP (113269378): lysosomal Pro-X carboxypeptidase isoform X2 [K01285; EC 3.4.16.2]
  113246003: cathepsin G [K01319; EC 3.4.21.20]
  PREP (113264787): prolyl endopeptidase isoform X1 [K01322; EC 3.4.21.26]
  KLK1 (113247288): kallikrein-1 [K01325; EC 3.4.21.35]
  113247344: kallikrein-1-like [K01325; EC 3.4.21.35]
  113245992: mast cell protease 4-like isoform X1 [K01329; EC 3.4.21.39]
  113246021: chymase isoform X1 [K01329; EC 3.4.21.39]
  MME (113254091): neprilysin [K01389; EC 3.4.24.11]
  THOP1 (113242770): thimet oligopeptidase isoform X1 [K01392; EC 3.4.24.15]
  NLN (113255276): neurolysin, mitochondrial isoform X1 [K01393; EC 3.4.24.16]
  AGTR1 (113254038): type-1 angiotensin II receptor [K04166]
  AGTR2 (113241213): type-2 angiotensin II receptor [K04167]
  MAS1 (113259379): proto-oncogene Mas [K04303]
  MRGPRD (113243991): Mas-related G protein-coupled receptor member D [K08392]
  125282583: Mas-related G protein-coupled receptor member D [K08392]
  CPA3 (113254040): mast cell carboxypeptidase A isoform X1 [K08780; EC 3.4.17.1]
  ACE2 (113240702): angiotensin-converting enzyme 2 isoform X2 [K09708; EC 3.4.17.23]
  AGT (113259044): angiotensinogen [K09821]
  ANPEP (113263695): aminopeptidase N [K11140; EC 3.4.11.2]
  ENPEP (113255569): glutamyl aminopeptidase [K11141; EC 3.4.11.7]
  CTSA (113258664): lysosomal protective protein [K13289; EC 3.4.16.5]
  ATP6AP2 (113265872): renin receptor [K19514]
